MapMan bin: RNA processing > organelle machinery > pre-mRNA splicing > plastidial RNA splicing > group-II intron splicing > basal splicing factor (RH3)
Species: Allium sativum
Database: MapMan bin assignment (PLAZA 5.0)
Identifier: 16.11.4.1.1.5
Parent bin: RNA processing > organelle machinery > pre-mRNA splicing > plastidial RNA splicing > group-II intron splicing

Genes assigned to this bin (1):
- Asa3G01587
